Pathway: Phenylalanine metabolism - Kribbella qitaiheensis
KEGG pathway kqi00360
Organism: Kribbella qitaiheensis (Prokaryotes > Bacteria > Actinomycetota > Kribbella)
Genes are placed on KEGG's reference pathway by orthology. The organism may not use every step.
Class: Metabolism > Amino acid metabolism

Phenylacetate degradation, phenylaxetate => acetyl-CoA/succinyl-CoA (module M00878, partly present):
1) Phenylacetic acid => Phenylacetyl-CoA. ATP + Phenylacetic acid + CoA <=> AMP + Diphosphate + Phenylacetyl-CoA (R02539, EC 6.2.1.30). Catalysed by phenylacetate-CoA ligase: paaF (F1D05_19145).
2) Phenylacetyl-CoA => 2-(1,2-Epoxy-1,2-dihydrophenyl)acetyl-CoA. Phenylacetyl-CoA + Oxygen + NADPH + H+ <=> 2-(1,2-Epoxy-1,2-dihydrophenyl)acetyl-CoA + H2O + NADP+ (R09838, EC 1.14.13.149). Catalysed by ring-1,2-phenylacetyl-CoA epoxidase subunit PaaA: paaA (F1D05_35285); ring-1,2-phenylacetyl-CoA epoxidase subunit PaaC: paaC (F1D05_35295); ring-1,2-phenylacetyl-CoA epoxidase subunit PaaD: paaJ (F1D05_35300); ring-1,2-phenylacetyl-CoA epoxidase subunit PaaE: paaK (F1D05_35305).
3) 2-(1,2-Epoxy-1,2-dihydrophenyl)acetyl-CoA <=> 2-Oxepin-2(3H)-ylideneacetyl-CoA (R09837, EC 5.3.3.18). Catalysed by 2-(1,2-epoxy-1,2-dihydrophenyl)acetyl-CoA isomerase: F1D05_11720.
4) 2-Oxepin-2(3H)-ylideneacetyl-CoA => 3-Oxo-5,6-dehydrosuberyl-CoA semialdehyde. Reaction R09836. No gene is listed for this step.
5) 3-Oxo-5,6-dehydrosuberyl-CoA semialdehyde => 3-Oxo-5,6-dehydrosuberyl-CoA. Reaction R09820. No gene is listed for this step.
6) 3-Oxo-5,6-dehydrosuberyl-CoA => 5-Carboxy-2-pentenoyl-CoA. 3-Oxo-5,6-dehydrosuberyl-CoA + CoA <=> 5-Carboxy-2-pentenoyl-CoA + Acetyl-CoA (R09839, EC 2.3.1.223). Catalysed by 2-(1,2-epoxy-1,2-dihydrophenyl)acetyl-CoA isomerase: F1D05_11720.
7) 5-Carboxy-2-pentenoyl-CoA => (3S)-3-Hydroxyadipyl-CoA. 5-Carboxy-2-pentenoyl-CoA + H2O <=> (3S)-3-Hydroxyadipyl-CoA (R06942, EC 4.2.1.17). Catalysed by enoyl-CoA hydratase: F1D05_07015.
8) (3S)-3-Hydroxyadipyl-CoA => 3-Oxoadipyl-CoA. (3S)-3-Hydroxyadipyl-CoA + NAD+ <=> 3-Oxoadipyl-CoA + NADH + H+ (R06941, EC 1.1.1.157). Catalysed by 3-hydroxybutyryl-CoA dehydrogenase: F1D05_07375.
9) 3-Oxoadipyl-CoA => Succinyl-CoA. Reaction R00829. No gene is listed for this step.

Further reactions:
* trans-Cinnamate => cis-3-(3-Carboxyethenyl)-3,5-cyclohexadiene-1,2-diol. trans-Cinnamate + Oxygen + NADH + H+ <=> cis-3-(3-Carboxyethenyl)-3,5-cyclohexadiene-1,2-diol + NAD+ (R06783, EC 1.14.12.19). Catalysed by 3-phenylpropionate/trans-cinnamate dioxygenase ferredoxin reductase component: F1D05_32470; 3-phenylpropionate/trans-cinnamate dioxygenase ferredoxin component: F1D05_03425.
* trans-3-Hydroxycinnamate => trans-2,3-Dihydroxycinnamate. trans-3-Hydroxycinnamate + Oxygen + NADH + H+ <=> trans-2,3-Dihydroxycinnamate + H2O + NAD+ (R06787, EC 1.14.13.127). Catalysed by 3-(3-hydroxy-phenyl)propionate hydroxylase: F1D05_29820, F1D05_36245.
* 3-(3-Hydroxyphenyl)propanoic acid => 3-(2,3-Dihydroxyphenyl)propanoate. 3-(3-Hydroxyphenyl)propanoic acid + Oxygen + NADH + H+ <=> 3-(2,3-Dihydroxyphenyl)propanoate + H2O + NAD+ (R06786, EC 1.14.13.127). Catalysed by 3-(3-hydroxy-phenyl)propionate hydroxylase: F1D05_29820, F1D05_36245.
* Phenylpropanoate => cis-3-(Carboxy-ethyl)-3,5-cyclo-hexadiene-1,2-diol. Phenylpropanoate + Oxygen + NADH + H+ <=> cis-3-(Carboxy-ethyl)-3,5-cyclo-hexadiene-1,2-diol + NAD+ (R06782, EC 1.14.12.19). Catalysed by 3-phenylpropionate/trans-cinnamate dioxygenase ferredoxin reductase component: F1D05_32470; 3-phenylpropionate/trans-cinnamate dioxygenase ferredoxin component: F1D05_03425.
* Phenylacetyl-CoA => Phenylacetic acid. Phenylacetyl-CoA + H2O <=> Phenylacetic acid + CoA (R09840, EC 3.1.2.-). Catalysed by acyl-CoA thioesterase: paaI (F1D05_19135).
* Phenylpyruvate <=> L-Phenylalanine. L-Phenylalanine + 2-Oxoglutarate <=> Phenylpyruvate + L-Glutamate (R00694, EC 2.6.1.1, 2.6.1.9). Catalysed by aspartate aminotransferase: F1D05_02790, F1D05_15540; histidinol-phosphate aminotransferase: hisC (F1D05_19305), F1D05_21685, F1D05_35055.
* D-Phenylalanine => Phenylpyruvate. D-Phenylalanine + H2O + Quinone <=> Phenylpyruvate + Ammonia + Hydroquinone (R01374, EC 1.4.5.1). Catalysed by D-amino-acid dehydrogenase: F1D05_32790.
* Phenylpyruvate => 2-Hydroxyphenylacetate. Phenylpyruvate + Oxygen <=> 2-Hydroxyphenylacetate + CO2 (R01372, EC 1.13.11.27). Catalysed by 4-hydroxyphenylpyruvate dioxygenase: hppD (F1D05_28710).
* 2-Phenylacetamide => Phenylacetic acid. 2-Phenylacetamide + H2O <=> Phenylacetic acid + Ammonia (R02540, EC 3.5.1.4). Catalysed by amidase: F1D05_08095, F1D05_30965, F1D05_31950, F1D05_34230.
* L-Phenylalanine => 2-Phenylacetamide. L-Phenylalanine + Oxygen <=> 2-Phenylacetamide + CO2 (R00698, EC 1.11.1.21). Catalysed by catalase-peroxidase: katG (F1D05_01340).
* Phenylethyl alcohol <=> Phenylacetaldehyde. Phenylethyl alcohol + NAD+ <=> Phenylacetaldehyde + NADH + H+ (R02611, EC 1.1.1.90). Catalysed by aryl-alcohol dehydrogenase: F1D05_29785.

Other genes on the map:
* F1D05_35290: 1,2-phenylacetyl-CoA epoxidase subunit
